NIPA2: predicted functional interactions
Reactome functional interaction network. Organism: Homo sapiens.

- NIPA2 has a predicted functional interaction (classifier score) with MMGT1 (0.92), NIPA1 (0.91), NIPAL1 (0.94), SLC39A11 (0.90).